L-proline biosynthesis in Muricomes intestini

Class: Amino-acid biosynthesis. Proteins placed by automatic annotation (unreviewed entries).

Sub-pathway: L-glutamate 5-semialdehyde from L-glutamate
Step 1 of 2: glutamate 5-kinase (EC 2.7.2.11). Genes: proB (EDD59_12823, A0A4R3K1L2)
  L-glutamate + ATP = L-glutamyl 5-phosphate + ADP [RHEA:14877]
Step 2 of 2: glutamate-5-semialdehyde dehydrogenase (EC 1.2.1.41). Genes: proA (EDD59_12822, A0A4R3K1L5)
  L-glutamate 5-semialdehyde + phosphate + NADP(+) = L-glutamyl 5-phosphate + NADPH + H(+) [RHEA:19541]

Sub-pathway: L-proline from L-glutamate 5-semialdehyde
Step 1 of 1: pyrroline-5-carboxylate reductase (EC 1.5.1.2). Genes: proC (EDD59_1103, A0A4R3K772)
  L-proline + NAD(+) = (S)-1-pyrroline-5-carboxylate + NADH + 2 H(+) [RHEA:14105]
  L-proline + NADP(+) = (S)-1-pyrroline-5-carboxylate + NADPH + 2 H(+) [RHEA:14109]
Step 1 of 1: pyrroline-5-carboxylate reductase (EC 1.5.1.2). Genes: proC (EDD59_10233, A0A4R3KHM6)
  L-proline + NADP(+) = (S)-1-pyrroline-5-carboxylate + NADPH + 2 H(+) [RHEA:14109]
  L-proline + NAD(+) = (S)-1-pyrroline-5-carboxylate + NADH + 2 H(+) [RHEA:14105]
